Merdicola_faecigallinarum_corn_gapFilled_adapted (ParkinsonLab/Chicken_microbiome): crotonyl-CoA/ethylmalonyl-CoA/hydroxybutyryl-CoA cycle (engineered)
Organism: Candidatus Merdicola faecigallinarum
5 reactions and 1 gene.

1. acyl-CoA oxidase (octadecanoyl-CoA), peroxisomal (rxn09475_c0), EC 1.3.3.6
   H+ + O2 + strcoa => H2O2 + (2E)-Octadecenoyl-CoA  (cytosol)
   Genes: k141_244_11784_10747

2. acyl-CoA oxidase (hexadecanoyl-CoA), peroxisomal (rxn09476_c0), EC 1.3.3.6
   O2 + Palmitoyl-CoA => H2O2 + (2E)-Hexadecenoyl-CoA  (cytosol)
   Genes: k141_244_11784_10747

3. acyl-CoA oxidase (rxn09477_c0), EC 1.3.3.6
   O2 + Myristoyl-CoA => H2O2 + (2E)-Tetradecenoyl-CoA  (cytosol)
   Genes: k141_244_11784_10747

4. acyl-CoA oxidase (dodecanoyl-CoA), peroxisomal (rxn09478_c0), EC 1.3.3.6
   O2 + Lauroyl-CoA => H2O2 + (2E)-Dodecenoyl-CoA  (cytosol)
   Genes: k141_244_11784_10747

5. acyl-CoA oxidase (decanoyl-CoA), peroxisomal (rxn09479_c0), EC 1.3.3.6
   O2 + Decanoyl-CoA => H2O2 + (2E)-Decenoyl-CoA  (cytosol)
   Genes: k141_244_11784_10747